A KEGG organism pathway
Organism: Pseudoalteromonas tunicata (Prokaryotes > Bacteria > other Gammaproteobacteria > Pseudoalteromonas)
Projected from a reference pathway through KEGG orthologs, so not all of it need apply to this organism.

## Reaction sequence 1
Step 1: Acetyl-[acyl-carrier protein] + Malonyl-[acyl-carrier protein] => Acetoacetyl-[acp]. Acetyl-[acyl-carrier protein] + Malonyl-[acyl-carrier protein] <=> Acetoacetyl-[acp] + CO2 + Acyl-carrier protein (R04355, EC 2.3.1.179, 2.3.1.41). Catalysed by 3-oxoacyl-[acyl-carrier-protein] synthase I: fabB (PTUN_a1302); 3-oxoacyl-[acyl-carrier-protein] synthase II: fabF (PTUN_a2500), PTUN_a4235.
Step 2: Acetoacetyl-[acp] <=> (3R)-3-Hydroxybutanoyl-[acyl-carrier protein]. (3R)-3-Hydroxybutanoyl-[acyl-carrier protein] + NADP+ <=> Acetoacetyl-[acp] + NADPH + H+ (R04533, EC 1.1.1.100). Catalysed by 3-oxoacyl-[acyl-carrier protein] reductase: PTUN_a0490, fabG (PTUN_a2503), PTUN_a4232, fabG (PTUN_a2091).
Step 3: (3R)-3-Hydroxybutanoyl-[acyl-carrier protein] <=> But-2-enoyl-[acyl-carrier protein]. (3R)-3-Hydroxybutanoyl-[acyl-carrier protein] <=> But-2-enoyl-[acyl-carrier protein] + H2O (R04428, EC 4.2.1.59). Catalysed by 3-hydroxyacyl-[acyl-carrier protein] dehydratase / trans-2-decenoyl-[acyl-carrier protein] isomerase: fabA (PTUN_a2089); 3-hydroxyacyl-[acyl-carrier-protein] dehydratase: fabZ (PTUN_a2970).
Step 4: But-2-enoyl-[acyl-carrier protein] <=> Butyryl-[acp]. Butyryl-[acp] + NAD+ <=> But-2-enoyl-[acyl-carrier protein] + NADH + H+ (R04429, EC 1.3.1.9). Catalysed by enoyl-[acyl-carrier protein] reductase / trans-2-enoyl-CoA reductase (NAD+): fabV (PTUN_a3293).
Step 5: Butyryl-[acp] + Malonyl-[acyl-carrier protein] => 3-Oxohexanoyl-[acp]. Butyryl-[acp] + Malonyl-[acyl-carrier protein] <=> 3-Oxohexanoyl-[acp] + CO2 + Acyl-carrier protein (R04952, EC 2.3.1.179, 2.3.1.41). Catalysed by 3-oxoacyl-[acyl-carrier-protein] synthase I: fabB; 3-oxoacyl-[acyl-carrier-protein] synthase II: fabF, PTUN_a4235.
Step 6: 3-Oxohexanoyl-[acp] <=> (3R)-3-Hydroxyhexanoyl-[acyl-carrier protein]. (3R)-3-Hydroxyhexanoyl-[acyl-carrier protein] + NADP+ <=> 3-Oxohexanoyl-[acp] + NADPH + H+ (R04953, EC 1.1.1.100). Catalysed by 3-oxoacyl-[acyl-carrier protein] reductase: PTUN_a0490, fabG, PTUN_a4232.
Step 7: (3R)-3-Hydroxyhexanoyl-[acyl-carrier protein] <=> trans-Hex-2-enoyl-[acp]. (3R)-3-Hydroxyhexanoyl-[acyl-carrier protein] <=> trans-Hex-2-enoyl-[acp] + H2O (R04954, EC 4.2.1.59). Catalysed by 3-hydroxyacyl-[acyl-carrier protein] dehydratase / trans-2-decenoyl-[acyl-carrier protein] isomerase: fabA; 3-hydroxyacyl-[acyl-carrier-protein] dehydratase: fabZ.
Step 8: trans-Hex-2-enoyl-[acp] <=> Hexanoyl-[acp]. Hexanoyl-[acp] + NAD+ <=> trans-Hex-2-enoyl-[acp] + NADH + H+ (R04955, EC 1.3.1.9). Catalysed by enoyl-[acyl-carrier protein] reductase / trans-2-enoyl-CoA reductase (NAD+): fabV.
Step 9: Hexanoyl-[acp] + Malonyl-[acyl-carrier protein] => 3-Oxooctanoyl-[acp]. Hexanoyl-[acp] + Malonyl-[acyl-carrier protein] <=> 3-Oxooctanoyl-[acp] + CO2 + Acyl-carrier protein (R04957, EC 2.3.1.179, 2.3.1.41). Catalysed by 3-oxoacyl-[acyl-carrier-protein] synthase I: fabB; 3-oxoacyl-[acyl-carrier-protein] synthase II: fabF, PTUN_a4235.
Step 10: 3-Oxooctanoyl-[acp] <=> (3R)-3-Hydroxyoctanoyl-[acyl-carrier protein]. (3R)-3-Hydroxyoctanoyl-[acyl-carrier protein] + NADP+ <=> 3-Oxooctanoyl-[acp] + NADPH + H+ (R04536, EC 1.1.1.100). Catalysed by 3-oxoacyl-[acyl-carrier protein] reductase: PTUN_a0490, fabG, PTUN_a4232.
Step 11: (3R)-3-Hydroxyoctanoyl-[acyl-carrier protein] <=> trans-Oct-2-enoyl-[acp]. (3R)-3-Hydroxyoctanoyl-[acyl-carrier protein] <=> trans-Oct-2-enoyl-[acp] + H2O (R04537, EC 4.2.1.59). Catalysed by 3-hydroxyacyl-[acyl-carrier protein] dehydratase / trans-2-decenoyl-[acyl-carrier protein] isomerase: fabA; 3-hydroxyacyl-[acyl-carrier-protein] dehydratase: fabZ.
Step 12: trans-Oct-2-enoyl-[acp] <=> Octanoyl-[acp]. Octanoyl-[acp] + NAD+ <=> trans-Oct-2-enoyl-[acp] + NADH + H+ (R04958, EC 1.3.1.9). Catalysed by enoyl-[acyl-carrier protein] reductase / trans-2-enoyl-CoA reductase (NAD+): fabV.
Step 13: Octanoyl-[acp] + Malonyl-[acyl-carrier protein] => 3-Oxodecanoyl-[acp]. Octanoyl-[acp] + Malonyl-[acyl-carrier protein] <=> 3-Oxodecanoyl-[acp] + CO2 + Acyl-carrier protein (R04960, EC 2.3.1.179, 2.3.1.41). Catalysed by 3-oxoacyl-[acyl-carrier-protein] synthase I: fabB; 3-oxoacyl-[acyl-carrier-protein] synthase II: fabF, PTUN_a4235.
Step 14: 3-Oxodecanoyl-[acp] <=> (3R)-3-Hydroxydecanoyl-[acyl-carrier protein]. (3R)-3-Hydroxydecanoyl-[acyl-carrier protein] + NADP+ <=> 3-Oxodecanoyl-[acp] + NADPH (R04534, EC 1.1.1.100). Catalysed by 3-oxoacyl-[acyl-carrier protein] reductase: PTUN_a0490, fabG, PTUN_a4232.
Step 15: (3R)-3-Hydroxydecanoyl-[acyl-carrier protein] <=> trans-Dec-2-enoyl-[acp]. (3R)-3-Hydroxydecanoyl-[acyl-carrier protein] <=> trans-Dec-2-enoyl-[acp] + H2O (R04535, EC 4.2.1.59). Catalysed by 3-hydroxyacyl-[acyl-carrier protein] dehydratase / trans-2-decenoyl-[acyl-carrier protein] isomerase: fabA; 3-hydroxyacyl-[acyl-carrier-protein] dehydratase: fabZ.
Step 16: trans-Dec-2-enoyl-[acp] <=> Decanoyl-[acp]. Decanoyl-[acp] + NAD+ <=> trans-Dec-2-enoyl-[acp] + NADH + H+ (R04961, EC 1.3.1.9). Catalysed by enoyl-[acyl-carrier protein] reductase / trans-2-enoyl-CoA reductase (NAD+): fabV.
Step 17: Decanoyl-[acp] + Malonyl-[acyl-carrier protein] => 3-Oxododecanoyl-[acp]. Decanoyl-[acp] + Malonyl-[acyl-carrier protein] <=> 3-Oxododecanoyl-[acp] + CO2 + Acyl-carrier protein (R04963, EC 2.3.1.179, 2.3.1.41). Catalysed by 3-oxoacyl-[acyl-carrier-protein] synthase I: fabB; 3-oxoacyl-[acyl-carrier-protein] synthase II: fabF, PTUN_a4235.
Step 18: 3-Oxododecanoyl-[acp] <=> (3R)-3-Hydroxydodecanoyl-[acyl-carrier protein]. (3R)-3-Hydroxydodecanoyl-[acyl-carrier protein] + NADP+ <=> 3-Oxododecanoyl-[acp] + NADPH + H+ (R04964, EC 1.1.1.100). Catalysed by 3-oxoacyl-[acyl-carrier protein] reductase: PTUN_a0490, fabG, PTUN_a4232.
Step 19: (3R)-3-Hydroxydodecanoyl-[acyl-carrier protein] <=> trans-Dodec-2-enoyl-[acp]. (3R)-3-Hydroxydodecanoyl-[acyl-carrier protein] <=> trans-Dodec-2-enoyl-[acp] + H2O (R04965, EC 4.2.1.59). Catalysed by 3-hydroxyacyl-[acyl-carrier protein] dehydratase / trans-2-decenoyl-[acyl-carrier protein] isomerase: fabA; 3-hydroxyacyl-[acyl-carrier-protein] dehydratase: fabZ.
Step 20: trans-Dodec-2-enoyl-[acp] <=> Dodecanoyl-[acyl-carrier protein]. Dodecanoyl-[acyl-carrier protein] + NAD+ <=> trans-Dodec-2-enoyl-[acp] + NADH + H+ (R04724, EC 1.3.1.9). Catalysed by enoyl-[acyl-carrier protein] reductase / trans-2-enoyl-CoA reductase (NAD+): fabV.
Step 21: Dodecanoyl-[acyl-carrier protein] + Malonyl-[acyl-carrier protein] => 3-Oxotetradecanoyl-[acp]. Dodecanoyl-[acyl-carrier protein] + Malonyl-[acyl-carrier protein] <=> 3-Oxotetradecanoyl-[acp] + CO2 + Acyl-carrier protein (R04726, EC 2.3.1.179, 2.3.1.41). Catalysed by 3-oxoacyl-[acyl-carrier-protein] synthase I: fabB; 3-oxoacyl-[acyl-carrier-protein] synthase II: fabF, PTUN_a4235.
Step 22: 3-Oxotetradecanoyl-[acp] <=> (3R)-3-Hydroxytetradecanoyl-[acyl-carrier protein]. (3R)-3-Hydroxytetradecanoyl-[acyl-carrier protein] + NADP+ <=> 3-Oxotetradecanoyl-[acp] + NADPH + H+ (R04566, EC 1.1.1.100). Catalysed by 3-oxoacyl-[acyl-carrier protein] reductase: PTUN_a0490, fabG, PTUN_a4232.
Step 23: (3R)-3-Hydroxytetradecanoyl-[acyl-carrier protein] <=> trans-Tetradec-2-enoyl-[acp]. (3R)-3-Hydroxytetradecanoyl-[acyl-carrier protein] <=> trans-Tetradec-2-enoyl-[acp] + H2O (R04568, EC 4.2.1.59). Catalysed by 3-hydroxyacyl-[acyl-carrier protein] dehydratase / trans-2-decenoyl-[acyl-carrier protein] isomerase: fabA; 3-hydroxyacyl-[acyl-carrier-protein] dehydratase: fabZ.
Step 24: trans-Tetradec-2-enoyl-[acp] <=> Tetradecanoyl-[acp]. Tetradecanoyl-[acp] + NAD+ <=> trans-Tetradec-2-enoyl-[acp] + NADH + H+ (R04966, EC 1.3.1.9). Catalysed by enoyl-[acyl-carrier protein] reductase / trans-2-enoyl-CoA reductase (NAD+): fabV.
Step 25: Tetradecanoyl-[acp] + Malonyl-[acyl-carrier protein] => 3-Oxohexadecanoyl-[acp]. Tetradecanoyl-[acp] + Malonyl-[acyl-carrier protein] <=> 3-Oxohexadecanoyl-[acp] + CO2 + Acyl-carrier protein (R04968, EC 2.3.1.179, 2.3.1.41). Catalysed by 3-oxoacyl-[acyl-carrier-protein] synthase I: fabB; 3-oxoacyl-[acyl-carrier-protein] synthase II: fabF, PTUN_a4235.
Step 26: 3-Oxohexadecanoyl-[acp] <=> (3R)-3-Hydroxypalmitoyl-[acyl-carrier protein]. (3R)-3-Hydroxypalmitoyl-[acyl-carrier protein] + NADP+ <=> 3-Oxohexadecanoyl-[acp] + NADPH + H+ (R04543, EC 1.1.1.100). Catalysed by 3-oxoacyl-[acyl-carrier protein] reductase: PTUN_a0490, fabG, PTUN_a4232.
Step 27: (3R)-3-Hydroxypalmitoyl-[acyl-carrier protein] <=> trans-Hexadec-2-enoyl-[acp]. (3R)-3-Hydroxypalmitoyl-[acyl-carrier protein] <=> trans-Hexadec-2-enoyl-[acp] + H2O (R04544, EC 4.2.1.59). Catalysed by 3-hydroxyacyl-[acyl-carrier protein] dehydratase / trans-2-decenoyl-[acyl-carrier protein] isomerase: fabA; 3-hydroxyacyl-[acyl-carrier-protein] dehydratase: fabZ.
Step 28: trans-Hexadec-2-enoyl-[acp] <=> Hexadecanoyl-[acp]. Hexadecanoyl-[acp] + NAD+ <=> trans-Hexadec-2-enoyl-[acp] + NADH + H+ (R04969, EC 1.3.1.9). Catalysed by enoyl-[acyl-carrier protein] reductase / trans-2-enoyl-CoA reductase (NAD+): fabV.

## Reaction sequence 2 (genes listed for only part of it)
Step 1: Acetyl-CoA <=> Malonyl-CoA. ATP + Acetyl-CoA + HCO3- <=> ADP + Orthophosphate + Malonyl-CoA (R00742, EC 6.4.1.2). Catalysed by acetyl-CoA carboxylase, biotin carboxylase subunit: accC (PTUN_a3713); acetyl-CoA carboxylase carboxyl transferase subunit alpha: accA (PTUN_a2965); acetyl-CoA carboxylase carboxyl transferase subunit beta: accD (PTUN_a1309); acetyl-CoA carboxylase biotin carboxyl carrier protein: accB (PTUN_a3712).
Step 2: Malonyl-CoA => Malonyl-[acyl-carrier protein]. Malonyl-CoA + Acyl-carrier protein <=> CoA + Malonyl-[acyl-carrier protein] (R01626, EC 2.3.1.39). Catalysed by [acyl-carrier-protein] S-malonyltransferase: fabD (PTUN_a2504).
Step 3: From the substrate of step 1: Acetyl-CoA => Acetyl-[acyl-carrier protein]. Reaction R01624. No gene is listed for this step.
Step 4: Acetyl-[acyl-carrier protein] + Malonyl-[acyl-carrier protein] => Acetoacetyl-[acp]. Reaction R04355 (fabB, fabF, PTUN_a4235), as in step 1 of reaction sequence 1.
  Alternative to steps 3-4: Acetyl-CoA + Malonyl-[acyl-carrier protein] => Acetoacetyl-[acp]. Acetyl-CoA + Malonyl-[acyl-carrier protein] <=> Acetoacetyl-[acp] + CoA + CO2 (R10707, EC 2.3.1.180). Catalysed by 3-oxoacyl-[acyl-carrier-protein] synthase III: fabH (PTUN_b0409); acetoacetyl-[acyl-carrier protein] synthase: PTUN_b0471.

## Further reactions
  Hexadecanoic acid => Palmitoyl-CoA. ATP + Hexadecanoic acid + CoA <=> AMP + Palmitoyl-CoA + Diphosphate (R01280, EC 6.2.1.3). Catalysed by long-chain-fatty-acid---CoA ligase: fadD (PTUN_b0843), PTUN_b0679.
  Acyl-[acyl-carrier protein] + Malonyl-[acyl-carrier protein] => 3-Oxoacyl-[acyl-carrier protein]. Acyl-[acyl-carrier protein] + Malonyl-[acyl-carrier protein] <=> 3-Oxoacyl-[acyl-carrier protein] + CO2 + Acyl-carrier protein (R02768, EC 2.3.1.179, 2.3.1.41). Catalysed by 3-oxoacyl-[acyl-carrier-protein] synthase I: fabB; 3-oxoacyl-[acyl-carrier-protein] synthase II: fabF, PTUN_a4235.
  3-Oxoacyl-[acyl-carrier protein] <=> (3R)-3-Hydroxyacyl-[acyl-carrier protein]. (3R)-3-Hydroxyacyl-[acyl-carrier protein] + NADP+ <=> 3-Oxoacyl-[acyl-carrier protein] + NADPH + H+ (R02767, EC 1.1.1.100). Catalysed by 3-oxoacyl-[acyl-carrier protein] reductase: PTUN_a0490, fabG, PTUN_a4232.
  (3R)-3-Hydroxyacyl-[acyl-carrier protein] <=> trans-2,3-Dehydroacyl-[acyl-carrier protein]. (3R)-3-Hydroxyacyl-[acyl-carrier protein] <=> trans-2,3-Dehydroacyl-[acyl-carrier protein] + H2O (R10208, EC 4.2.1.59). Catalysed by 3-hydroxyacyl-[acyl-carrier protein] dehydratase / trans-2-decenoyl-[acyl-carrier protein] isomerase: fabA; 3-hydroxyacyl-[acyl-carrier-protein] dehydratase: fabZ.
  trans-2,3-Dehydroacyl-[acyl-carrier protein] <=> Acyl-[acyl-carrier protein]. Acyl-[acyl-carrier protein] + NAD+ <=> trans-2,3-Dehydroacyl-[acyl-carrier protein] + NADH + H+ (R01403, EC 1.3.1.9). Catalysed by enoyl-[acyl-carrier protein] reductase / trans-2-enoyl-CoA reductase (NAD+): fabV.
  Hexadecanoyl-[acp] + Malonyl-[acyl-carrier protein] => 3-Oxostearoyl-[acp]. Hexadecanoyl-[acp] + Malonyl-[acyl-carrier protein] <=> 3-Oxostearoyl-[acp] + Acyl-carrier protein + CO2 (R07762, EC 2.3.1.179, 2.3.1.41). Catalysed by 3-oxoacyl-[acyl-carrier-protein] synthase I: fabB; 3-oxoacyl-[acyl-carrier-protein] synthase II: fabF, PTUN_a4235.
  3-Oxostearoyl-[acp] <=> (3R)-3-Hydroxyoctadecanoyl-[acyl-carrier protein]. 3-Oxostearoyl-[acp] + NADPH + H+ <=> (3R)-3-Hydroxyoctadecanoyl-[acyl-carrier protein] + NADP+ (R07763, EC 1.1.1.100). Catalysed by 3-oxoacyl-[acyl-carrier protein] reductase: PTUN_a0490, fabG, PTUN_a4232.
  (3R)-3-Hydroxyoctadecanoyl-[acyl-carrier protein] <=> (2E)-Octadecenoyl-[acp]. (3R)-3-Hydroxyoctadecanoyl-[acyl-carrier protein] <=> (2E)-Octadecenoyl-[acp] + H2O (R07764, EC 2.3.1.-, 4.2.1.-). Catalysed by 3-hydroxyacyl-[acyl-carrier-protein] dehydratase: fabZ.
  trans-Dec-2-enoyl-[acp] <=> cis-Dec-3-enoyl-[acp] (R07639, EC 5.3.3.14). Catalysed by 3-hydroxyacyl-[acyl-carrier protein] dehydratase / trans-2-decenoyl-[acyl-carrier protein] isomerase: fabA.
  Long-chain fatty acid => Long-chain acyl-CoA. ATP + Long-chain fatty acid + CoA <=> AMP + Diphosphate + Long-chain acyl-CoA (R00390, EC 6.2.1.3). Catalysed by long-chain-fatty-acid---CoA ligase: fadD, PTUN_b0679.

## Compounds on the reference map, across all species
Acetyl-CoA; Malonyl-CoA; Palmitoyl-CoA; Acyl-[acyl-carrier protein]; Acyl-carrier protein; Hexadecanoic acid; Malonate; Long-chain fatty acid; 3-Oxoacyl-[acyl-carrier protein]; trans-2,3-Dehydroacyl-[acyl-carrier protein]; (9Z)-Octadecenoic acid; Oleoyl-[acyl-carrier protein]; Malonyl-[acyl-carrier protein]; (3R)-3-Hydroxyacyl-[acyl-carrier protein]; Octadecanoic acid; Decanoic acid; Dodecanoic acid; Long-chain acyl-CoA; Acetyl-[acyl-carrier protein]; Octadecanoyl-[acyl-carrier protein]; cis-Dec-3-enoyl-[acp]; But-2-enoyl-[acyl-carrier protein]; (3R)-3-Hydroxybutanoyl-[acyl-carrier protein]; (3R)-3-Hydroxydecanoyl-[acyl-carrier protein]; (3R)-3-Hydroxyoctanoyl-[acyl-carrier protein]; (3R)-3-Hydroxypalmitoyl-[acyl-carrier protein]; (3R)-3-Hydroxytetradecanoyl-[acyl-carrier protein]; Dodecanoyl-[acyl-carrier protein]; Acetoacetyl-[acp]; Butyryl-[acp]; 3-Oxohexanoyl-[acp]; (3R)-3-Hydroxyhexanoyl-[acyl-carrier protein]; trans-Hex-2-enoyl-[acp]; Hexanoyl-[acp]; 3-Oxooctanoyl-[acp]; trans-Oct-2-enoyl-[acp]; Octanoyl-[acp]; 3-Oxodecanoyl-[acp]; trans-Dec-2-enoyl-[acp]; Decanoyl-[acp]; 3-Oxododecanoyl-[acp]; (3R)-3-Hydroxydodecanoyl-[acyl-carrier protein]; trans-Dodec-2-enoyl-[acp]; 3-Oxotetradecanoyl-[acp]; trans-Tetradec-2-enoyl-[acp]; Tetradecanoyl-[acp]; 3-Oxohexadecanoyl-[acp]; trans-Hexadec-2-enoyl-[acp]; Hexadecanoyl-[acp]; Octanoic acid; Tetradecanoic acid; (9Z)-Hexadecenoic acid; 3-Oxostearoyl-[acp]; (3R)-3-Hydroxyoctadecanoyl-[acyl-carrier protein]; (2E)-Octadecenoyl-[acp]; Hexadecenoyl-[acyl-carrier protein]; Long-chain acyl-[acyl-carrier protein]; n-7 Unsaturated acyl-[acyl-carrier protein]

The pathway described above: Fatty acid biosynthesis - Pseudoalteromonas tunicata
KEGG pathway ptu00061
Class: Metabolism > Lipid metabolism

## Modules complete in this genome
  beta-Oxidation, acyl-CoA synthesis (M00086)
  Fatty acid biosynthesis, initiation (M00082)
  Fatty acid biosynthesis, elongation (M00083)

## Related pathways
  Citrate cycle (TCA cycle); Fatty acid degradation; Mycolic acid biosynthesis; beta-Alanine metabolism; Glycerolipid metabolism; Glycerophospholipid metabolism; Pyruvate metabolism; Lipoic acid metabolism
